Pathway: Cobalamin transport and metabolism - Yoonia phaeophyticola
KEGG pathway yphy04980
Organism: Yoonia phaeophyticola (Prokaryotes > Bacteria > Alphaproteobacteria > Yoonia)
The steps and any description are KEGG's general ones. This genome's genes are matched to them by orthology.
Class: Organismal Systems > Digestive system

Interactions and regulation (reference wiring, genes placed by orthology)
* AABB29_05800 [MMAB] activates Cob(II)alamin by binding.
* Cobamide coenzyme activates scpA.
* Cobamide coenzyme binds meaB.
* meaB binds scpA.

Genes
* AABB29_05800: cob(I)yrinic acid a,c-diamide adenosyltransferase [K00798; EC 2.5.1.17]
* meaB (AABB29_09765): (GenBank) methylmalonyl Co-A mutase-associated GTPase MeaB [K07588; EC 3.6.5.-]
* scpA (AABB29_08880): (GenBank) methylmalonyl-CoA mutase [K01847; EC 5.4.99.2]
* bmt (AABB29_13350): (GenBank) betaine--homocysteine S-methyltransferase [K00548; EC 2.1.1.13]
* AABB29_13525: methyltetrahydrofolate cobalamin methyltransferase [K00548; EC 2.1.1.13]
